Organism: Anaplasma phagocytophilum str. HZ. Proteins placed by automatic annotation (unreviewed entries).

Sub-pathway: FAD from FMN
Step 1 of 1: FAD synthase (EC 2.7.7.2); riboflavin kinase (EC 2.7.1.26). Genes: ribF (APH_1161, Q2GIV0)
  FMN + ATP + H(+) = FAD + diphosphate [RHEA:17237]
  riboflavin + ATP = FMN + ADP + H(+) [RHEA:14357]

Pathway: FAD biosynthesis (cofactor biosynthesis) in Anaplasma phagocytophilum str. HZ.
